Organism: Phycicoccus endophyticus. Proteins placed by automatic annotation (unreviewed entries).

Sub-pathway: L-methionine from S-methyl-5-thio-alpha-D-ribose 1-phosphate
Step 1 of 6: S-methyl-5-thioribose-1-phosphate isomerase (EC 5.3.1.23). Genes: mtnA (H9L10_07150, A0A7G9R531)
  5-(methylsulfanyl)-alpha-D-ribose 1-phosphate = 5-(methylsulfanyl)-D-ribulose 1-phosphate [RHEA:19989]

Pathway: L-methionine biosynthesis via salvage pathway (amino-acid biosynthesis) in Phycicoccus endophyticus.
